Pathway: Pinene, camphor and geraniol degradation - Arachidicoccus ginsenosidivorans
KEGG pathway agi00907
Organism: Arachidicoccus ginsenosidivorans (Prokaryotes > Bacteria > Bacteroidota > Arachidicoccus)
Derived from the reference map by orthology, which does not show that the pathway is active here.
Class: Metabolism > Metabolism of terpenoids and polyketides

Reactions:
- 3-Hydroxy-3-(4-methylpent-3-en-1-yl)glutaryl-CoA => 7-Methyl-3-oxo-6-octenoyl-CoA. 3-Hydroxy-3-(4-methylpent-3-en-1-yl)glutaryl-CoA <=> 7-Methyl-3-oxo-6-octenoyl-CoA + Acetate (R08090, EC 4.1.3.4). Catalysed by hydroxymethylglutaryl-CoA lyase: FSB73_16235.
- (2E)-5-Methylhexa-2,4-dienoyl-CoA => 3-Hydroxy-5-methylhex-4-enoyl-CoA. (2E)-5-Methylhexa-2,4-dienoyl-CoA + H2O <=> 3-Hydroxy-5-methylhex-4-enoyl-CoA (R08093, EC 4.2.1.17). Catalysed by 3-hydroxyacyl-CoA dehydrogenase / enoyl-CoA hydratase / 3-hydroxybutyryl-CoA epimerase: FSB73_05890.
- 3-Hydroxy-5-methylhex-4-enoyl-CoA => 5-Methyl-3-oxo-4-hexenoyl-CoA. 3-Hydroxy-5-methylhex-4-enoyl-CoA + NAD+ <=> 5-Methyl-3-oxo-4-hexenoyl-CoA + NADH + H+ (R08094, EC 1.1.1.35). Catalysed by 3-hydroxyacyl-CoA dehydrogenase / enoyl-CoA hydratase / 3-hydroxybutyryl-CoA epimerase: FSB73_05890.
- cis-2-Methyl-5-isopropylhexa-2,5-dienoyl-CoA => 3-Hydroxy-2,6-dimethyl-5-methylene-heptanoyl-CoA. cis-2-Methyl-5-isopropylhexa-2,5-dienoyl-CoA + H2O <=> 3-Hydroxy-2,6-dimethyl-5-methylene-heptanoyl-CoA (R06411, EC 4.2.1.17). Catalysed by 3-hydroxyacyl-CoA dehydrogenase / enoyl-CoA hydratase / 3-hydroxybutyryl-CoA epimerase: FSB73_05890.
- trans-2-Methyl-5-isopropylhexa-2,5-dienoyl-CoA => 3-Hydroxy-2,6-dimethyl-5-methylene-heptanoyl-CoA. trans-2-Methyl-5-isopropylhexa-2,5-dienoyl-CoA + H2O <=> 3-Hydroxy-2,6-dimethyl-5-methylene-heptanoyl-CoA (R06412, EC 4.2.1.17). Catalysed by 3-hydroxyacyl-CoA dehydrogenase / enoyl-CoA hydratase / 3-hydroxybutyryl-CoA epimerase: FSB73_05890.
